Photosynthesis > photophosphorylation > chlororespiration > NADH dehydrogenase-like (NDH) complex
Lupinus albus, MapMan bin assignment (PLAZA 5.0)

Identifier: 1.1.8.1
Parent bin: Photosynthesis > photophosphorylation > chlororespiration
Child terms with annotated genes: Photosynthesis > photophosphorylation > chlororespiration > NADH dehydrogenase-like (NDH) complex > membrane subcomplex M (8); Photosynthesis > photophosphorylation > chlororespiration > NADH dehydrogenase-like (NDH) complex > subcomplex A (11); Photosynthesis > photophosphorylation > chlororespiration > NADH dehydrogenase-like (NDH) complex > subcomplex B (5); Photosynthesis > photophosphorylation > chlororespiration > NADH dehydrogenase-like (NDH) complex > lumen subcomplex L (6); Photosynthesis > photophosphorylation > chlororespiration > NADH dehydrogenase-like (NDH) complex > electron donor-binding subcomplex E (4); Photosynthesis > photophosphorylation > chlororespiration > NADH dehydrogenase-like (NDH) complex > assembly and maintenance (16)

Photosynthesis > photophosphorylation > chlororespiration > NADH dehydrogenase-like (NDH) complex > membrane subcomplex M (8):
Lalb_Chr07g0191781 Lalb_Chr07g0191771 Lalb_Chr19g0127811 Lalb_Chr03g0039401 Lalb_Chr11g0071331 Lalb_Chr09g0335451 Lalb_Chr07g0192301 Lalb_Chr03g0039391

Photosynthesis > photophosphorylation > chlororespiration > NADH dehydrogenase-like (NDH) complex > subcomplex A (11):
Lalb_Chr20g0117241, Lalb_Chr07g0192281, Lalb_Chr07g0192291, Lalb_Chr08g0241031, Lalb_Chr11g0068441, Lalb_Chr07g0192231, Lalb_Chr07g0191791, Lalb_Chr07g0191821, Lalb_Chr07g0187731, Lalb_Chr03g0039381, Lalb_Chr20g0115661

Photosynthesis > photophosphorylation > chlororespiration > NADH dehydrogenase-like (NDH) complex > subcomplex B (5):
Lalb_Chr08g0235641, Lalb_Chr01g0020811, Lalb_Chr22g0359271, Lalb_Chr25g0278871, Lalb_Chr14g0373131

Photosynthesis > photophosphorylation > chlororespiration > NADH dehydrogenase-like (NDH) complex > lumen subcomplex L (6):
Lalb_Chr02g0144561, Lalb_Chr07g0184971, Lalb_Chr10g0098421, Lalb_Chr17g0340861, Lalb_Chr21g0307341, Lalb_Chr22g0357101

Photosynthesis > photophosphorylation > chlororespiration > NADH dehydrogenase-like (NDH) complex > electron donor-binding subcomplex E (4):
Lalb_Chr01g0000081 Lalb_Chr04g0256691 Lalb_Chr11g0063321 Lalb_Chr17g0342261

Photosynthesis > photophosphorylation > chlororespiration > NADH dehydrogenase-like (NDH) complex > assembly and maintenance (16):
Lalb_Chr02g0143291 Lalb_Chr02g0158911 Lalb_Chr21g0304951 Lalb_Chr25g0285341 Lalb_Chr14g0366141 Lalb_Chr10g0095991 Lalb_Chr06g0173971 Lalb_Chr17g0341631 Lalb_Chr19g0137081 Lalb_Chr16g0385191 Lalb_Chr01g0004471 Lalb_Chr17g0347461 Lalb_Chr15g0085401 Lalb_Chr20g0108871 Lalb_Chr15g0090121 Lalb_Chr07g0179431
